A KEGG organism pathway
Organism: Pseudomonas nunensis (Prokaryotes > Bacteria > other Gammaproteobacteria > Pseudomonas)
Genes are placed on KEGG's reference pathway by orthology. The organism may not use every step.
Only part of this genome's gene assignments is listed here.

Reaction sequence 1 (genes listed for only part of it):
1) Sulfur-carrier protein => Adenylyl-[sulfur-carrier protein]. Reaction R07459.
2) Adenylyl-[sulfur-carrier protein] => Thiocarboxy-[sulfur-carrier protein]. [Enzyme]-S-sulfanylcysteine + Adenylyl-[sulfur-carrier protein] + Reduced acceptor <=> AMP + Thiocarboxy-[sulfur-carrier protein] + [Enzyme]-cysteine + Acceptor (R07461, EC 2.8.1.4). Catalysed by tRNA uracil 4-sulfurtransferase: thiI (NK667_25450).
3) New starting compound: Glycine => Iminoglycine. Glycine + Oxygen <=> Iminoglycine + Hydrogen peroxide (R07463, EC 1.4.3.19). Catalysed by glycine oxidase: thiO (NK667_32205).
4) 1-Deoxy-D-xylulose 5-phosphate + Iminoglycine + Thiocarboxy-[sulfur-carrier protein] => 2-[(2R,5Z)-2-Carboxy-4-methylthiazol-5(2H)-ylidene]ethyl phosphate. 1-Deoxy-D-xylulose 5-phosphate + Iminoglycine + Thiocarboxy-[sulfur-carrier protein] <=> 2-[(2R,5Z)-2-Carboxy-4-methylthiazol-5(2H)-ylidene]ethyl phosphate + Sulfur-carrier protein + 2 H2O (R10247, EC 2.8.1.10). Catalysed by thiazole synthase: NK667_29435.
5) 2-[(2R,5Z)-2-Carboxy-4-methylthiazol-5(2H)-ylidene]ethyl phosphate => 2-(2-Carboxy-4-methylthiazol-5-yl)ethyl phosphate. Reaction R09977.
6) New starting compound: Aminoimidazole ribotide => 4-Amino-2-methyl-5-(phosphooxymethyl)pyrimidine. Aminoimidazole ribotide + S-Adenosyl-L-methionine <=> 4-Amino-2-methyl-5-(phosphooxymethyl)pyrimidine + 5'-Deoxyadenosine + L-Methionine + Formate + CO (R03472, EC 4.1.99.17). Catalysed by phosphomethylpyrimidine synthase: thiC (NK667_24675).
7) 4-Amino-2-methyl-5-(phosphooxymethyl)pyrimidine => 4-Amino-5-hydroxymethyl-2-methylpyrimidine diphosphate. Reaction R04509.
8) 4-Amino-5-hydroxymethyl-2-methylpyrimidine diphosphate + 2-(2-Carboxy-4-methylthiazol-5-yl)ethyl phosphate => Thiamin monophosphate. 4-Amino-5-hydroxymethyl-2-methylpyrimidine diphosphate + 2-(2-Carboxy-4-methylthiazol-5-yl)ethyl phosphate <=> Thiamin monophosphate + Diphosphate + CO2 (R10712, EC 2.5.1.3). Catalysed by thiamine-phosphate pyrophosphorylase: thiE (NK667_31650).
9) Thiamin monophosphate => Thiamin diphosphate. ATP + Thiamin monophosphate <=> ADP + Thiamin diphosphate (R00617, EC 2.7.4.16). Catalysed by thiamine-monophosphate kinase: thiL (NK667_31135).

Further reactions:
Thiamin monophosphate => Thiamine. Thiamin monophosphate + H2O <=> Thiamine + Orthophosphate (R02135, EC 3.1.3.100). Catalysed by ribosome biogenesis GTPase / thiamine phosphate phosphatase: rsgA (NK667_24570).
4-Amino-5-hydroxymethyl-2-methylpyrimidine diphosphate + 4-Methyl-5-(2-phosphooxyethyl)thiazole => Thiamin monophosphate. 4-Amino-5-hydroxymethyl-2-methylpyrimidine diphosphate + 4-Methyl-5-(2-phosphooxyethyl)thiazole <=> Diphosphate + Thiamin monophosphate (R03223, EC 2.5.1.3). Catalysed by thiamine-phosphate pyrophosphorylase: thiE.
Thiamin diphosphate => Thiamin monophosphate. Thiamin diphosphate + H2O <=> Thiamin monophosphate + Orthophosphate (R00615, EC 3.6.1.-). Catalysed by ribosome biogenesis GTPase / thiamine phosphate phosphatase: rsgA.
Thiamin diphosphate => Thiamin triphosphate. Thiamin diphosphate + ADP <=> Thiamin triphosphate + AMP (R11319, EC 2.7.4.3). Catalysed by adenylate kinase: adk (NK667_21770).
D-Glyceraldehyde 3-phosphate + Pyruvate => 1-Deoxy-D-xylulose 5-phosphate. Pyruvate + D-Glyceraldehyde 3-phosphate <=> 1-Deoxy-D-xylulose 5-phosphate + CO2 (R05636, EC 2.2.1.7). Catalysed by 1-deoxy-D-xylulose-5-phosphate synthase: dxs (NK667_31170).

Name of this pathway: Thiamine metabolism - Pseudomonas nunensis
KEGG pathway pnb00730
Class: Metabolism > Metabolism of cofactors and vitamins
